nonaprenyl diphosphate biosynthesis II

Organism: Panicum hallii
Source: PhalliiCyc enzyme list, placed on PMN pathways by enzyme name (computationally predicted pathway/genome database)

Identifier: PWY-6520
Synonyms: solanesyl diphosphate biosynthesis; solanesyl pyrophosphate biosynthesis
Pathway class: Polyprenyl Biosynthesis
Linked pathways: (2E,6E)-farnesyl diphosphate -> trans, trans-farnesyl diphosphate biosynthesis
Evidence in the reference record: computational

Summary (from the reference record of this pathway):
Isoprenoids are among the most diverse and widely distributed natural compounds. They include both essential products (sterols, quinones, prenylated proteins, chlorophylls) and secondary metabolites (plant terpenoids and hormones) [PMID 15024605]. In this pathway all-trans-geranyl-geranyl diphosphate and multiple units of isopentenyl diphosphate (IPP) undergo a series of polymerizations to form a polyisoprenoid chain of nine units, known as all-trans-nonaprenyl diphosphate or solanesyl diphosphate. In most organisms, the enzyme that adds the isoprenyl units to form all-trans-nonaprenyl diphosphate prefers geranyl diphosphate, as described in nonaprenyl diphosphate biosynthesis I. However, the enzymes found in Arabidopsis thaliana were shown to prefer all-trans-geranyl-geranyl diphosphate [PMID 12437513]. Additional isoprenoid units are added to a maximal length that is determined by the specific synthase. Most organisms generate polyprenyl chains of predominantly one length. Once completed, the polyprenyl chain is incorporated into other molecules, such as quinones. However, the enzyme that attaches the polyprenyl chain to the quinone precursor molecule does not have a preference towards a particular length. Thus, the length of the polyprenyl chain in the mature quinone molecule is determined by the predominant polyprenyl diphosphate synthase enzyme of the organism. Quinones with nine isoprenyl units in the side chains are very common. They are the predominant form of plastoquinones, found in green plants and cyanobacteria, and are the major quinones in some large Gram-negative and Gram-positive genera, including the Pseudomonads and the Streptococci. Nine-isoprenyl quinones are also found in many animals, including the rat. Arabidopsis thaliana col possesses two alleles of solanesyl diphosphate synthases - SPS2 supplies the precursor of the plastoquinone side-chain, while SPS1 contributes to the biosynthesis of the ubiquinone side-chain [PMID 15784989]. A third view of the pathway (PWY-5805-ARA) shows FPP as the starting compound and explicitly depicts the intermediate compounds.

Steps:
1. geranylgeranyl diphosphate + 5 3-methylbut-3-en-1-yl diphosphate => all-trans-nonaprenyl diphosphate + 5 diphosphate (EC 2.5.1.85; RXN-11486)
   enzyme: geranylgeranyl-diphosphate all-trans-nonaprenyl diphosphate synthase, encoded by Pahal.3G165200

Genes (1): Pahal.3G165200
